# Neuroactive ligand signaling - Haliotis cracherodii (black abalone)
KEGG pathway hcra04082
Organism: Haliotis cracherodii (black abalone) (Eukaryotes > Animals > other Protostomes > Mollusks)
Projected from a reference pathway through KEGG orthologs, so not all of it need apply to this organism.
Only part of this genome's gene assignments is listed here.
Class: Environmental Information Processing > Signaling molecules and interaction

Interactions and regulation (reference wiring, genes placed by orthology)
  Key: -> activation, -| inhibition, => induced expression, =| repressed expression, --- binding, -+- dissociation, ..> indirect effect, -/- lost interaction, ... state change.
  L-Glutamate is linked to 139474406 [GRM1], 139445567 [GRM3]/139451625 [GRM7]/139445137 [GRM8], 139479042 [GRIN3A]/139473744 [GRIN1]/139468014 [GRIN2B], 139449470 [GRIA3] group (139449470 [GRIA3], 139449664 [GRIA3], 139449878 [GRIA3], 139450787 [GRIA3], 139462537 [GRIA4]), 139449950 [GRIK1]/139449085 [GRIK2]/139449609 [GRIK3] and 139457816 [SLC1A1] group (139457816 [SLC1A1], 139472607 [SLC1A1], 139476109 [SLC1A1], 139475682 [SLC1A3]) (relation type not given)
  139474406 [GRM1] -> 139461143 [GNAQ]
  139461143 [GNAQ] -> 139444402 [PLCB]
  139444402 [PLCB] is linked to 139469812 [PRKCA] via Diacylglycerol
  139445567 [GRM3]/139451625 [GRM7]/139445137 [GRM8] -> 139471153 [GNB5]/139446718 [GNAI]/139470748 [GNB1]
  139471153 [GNB5]/139446718 [GNAI]/139470748 [GNB1] -| 139470370 [ADCY1] group (139470370 [ADCY1], 139446180 [ADCY2], 139459687 [ADCY3], 139470222 [ADCY5], 139450227 [ADCY9])
  Calcium cation/Sodium cation is linked to 139479042 [GRIN3A]/139473744 [GRIN1]/139468014 [GRIN2B] (relation type not given)
  Sodium cation is linked to 139449470 [GRIA3] group (relation type not given)
  139470370 [ADCY1] group is linked to 139478925 [PKA] via 3',5'-Cyclic AMP
  L-Adrenaline/L-Noradrenaline is linked to 139467557 [ADRA1A], 139460145 [ADRA2A]/139460188 [ADRA2A]/139479709 [ADRA2A] and 139451410 [SLC6A2]/139464350 [SLC6A2] (relation type not given)
  139467557 [ADRA1A] -> 139461143 [GNAQ]
  139460145 [ADRA2A]/139460188 [ADRA2A]/139479709 [ADRA2A] -> 139471153 [GNB5]/139446718 [GNAI]/139470748 [GNB1]
  Sodium cation/Calcium cation is linked to 139449950 [GRIK1]/139449085 [GRIK2]/139449609 [GRIK3] (relation type not given)
  Histamine is linked to 139445919 [HRH1], 139443256 [HRH2] and 139450222 [HRH3]/139450881 [HRH3] (relation type not given)
  139450222 [HRH3]/139450881 [HRH3] -> 139471153 [GNB5]/139446718 [GNAI]/139470748 [GNB1]
  139445919 [HRH1] -> 139461143 [GNAQ]
  4-Aminobutanoate is linked to 139462469 [GABBR] group (139462469 [GABBR], 139474159 [GABBR], 139474310 [GABBR], 139475301 [GABBR]), 139449467 [GABRB] and 139470195 [SLC6A11] (relation type not given)
  139462469 [GABBR] group -> 139471153 [GNB5]/139446718 [GNAI]/139470748 [GNB1]
  Glycine is linked to 139449597 [GLRA1]/139449914 [GLRA3] and 139441848 [SLC6A5_9] group (139441848 [SLC6A5_9], 139444980 [SLC6A5_9], 139448965 [SLC6A5_9], 139448987 [SLC6A5_9], 139449337 [SLC6A5_9], 139449951 [SLC6A5_9], 139450565 [SLC6A5_9], 139450691 [SLC6A5_9], 139453711 [SLC6A5_9], 139453818 [SLC6A5_9], 139453846 [SLC6A5_9], 139454099 [SLC6A5_9], 139454409 [SLC6A5_9], 139454849 [SLC6A5_9], 139459102 [SLC6A5_9], 139462163 [SLC6A5_9], 139462206 [SLC6A5_9], 139470241 [SLC6A5_9], 139470271 [SLC6A5_9], 139477788 [SLC6A5_9], 139478101 [SLC6A5_9]) (relation type not given)
  Cl- is linked to 139449597 [GLRA1]/139449914 [GLRA3] (relation type not given)
  ATP/ADP/UTP is linked to 139476914 [P2RY4] (relation type not given)
  139476914 [P2RY4] -> 139461143 [GNAQ]
  Acetylcholine is linked to 139446560 [CHRM1]/139443001 [CHRM3] and 139475954 [CHRNA3] group (139475954 [CHRNA3], 139475957 [CHRNA3], 139458739 [CHRNA6], 139460488 [CHRNA6], 139478099 [CHRNA6]) (relation type not given)
  139446560 [CHRM1]/139443001 [CHRM3] -> 139461143 [GNAQ]
  ATP is linked to 139456549 [P2RX4] (relation type not given)
  Adenosine is linked to 139470272 [ADORA2A]/139456808 [ADORA2B] (relation type not given)
  139470272 [ADORA2A]/139456808 [ADORA2B] -> 139471153 [GNB5]/139446718 [GNAI]/139470748 [GNB1]
  Sodium cation/Calcium cation is linked to 139456549 [P2RX4] (relation type not given)
  Sodium cation/Calcium cation is linked to 139475954 [CHRNA3] group (relation type not given)
  139469132 [CHAT] is linked to 139468114 [SLC18A3] via Acetylcholine
  Dopamine is linked to 139452855 [DRD1] and 139448019 [SLC6A3] group (139448019 [SLC6A3], 139454466 [SLC6A3], 139461041 [SLC6A3], 139464349 [SLC6A3], 139465130 [SLC6A3]) (relation type not given)
  139452855 [DRD1] -> 139461143 [GNAQ]
  139471153 [GNB5]/139446718 [GNAI]/139470748 [GNB1] -| 139470222 [ADCY5]
  139470222 [ADCY5] is linked to 139478925 [PKA] via 3',5'-Cyclic AMP
  139466721 [OGFR] -> 139471153 [GNB5]/139446718 [GNAI]/139470748 [GNB1]
  139469315 [TACR1] -> 139461143 [GNAQ]
  Serotonin is linked to 139442893 [HTR4]/139471226 [HTR6]/139452763 [HTR7], 139445821 [HTR1]/139464894 [HTR1]/139470014 [HTR1] and 139458652 [HTR3] (relation type not given)
  139445821 [HTR1]/139464894 [HTR1]/139470014 [HTR1] -> 139471153 [GNB5]/139446718 [GNAI]/139470748 [GNB1]
  139469392 [TACR2] -> 139461143 [GNAQ]
  139469332 [TACR3] -> 139461143 [GNAQ]
  Sodium cation is linked to 139458652 [HTR3] (relation type not given)

Genes
  139469132: choline O-acetyltransferase [K00623; EC 2.3.1.6]
  139469812: classical protein kinase C alpha type [K02677; EC 2.7.11.13]
  139446560: muscarinic acetylcholine receptor M1 [K04129]
  139443001: muscarinic acetylcholine receptor M1-like [K04131]
  139467557: alpha-1A adrenergic receptor-like [K04135]
  139460145: neuropeptide S receptor-like [K04138]
  139460188: cholecystokinin receptor-like [K04138]
  139479709: RYamide receptor-like [K04138]
  139452855: dopamine receptor D1 [K04144]
  139445919: histamine receptor H1 [K04149]
  139443256: histamine receptor H2 [K04150]
  139450222: histamine H3 receptor-like [K04151]
  139450881: histamine H3 receptor-like [K04151]
  139445821: 5-hydroxytryptamine receptor 1A-like [K04153]
  139464894: 5-hydroxytryptamine receptor-like [K04153]
  139470014: 5-hydroxytryptamine receptor-like [K04153]
  139442893: adenosine receptor A2b-like [K04160]
  139471226: 5-hydroxytryptamine receptor 6 [K04162]
  139452763: 5-hydroxytryptamine receptor 7 [K04163]
  139469315: tachykinin receptor 1 [K04222]
  139469392: tachykinin receptor 2 [K04223]
  139469332: tachykinin receptor 3 [K04224]
  139470272: melanocortin receptor 5-like [K04266]
  139456808: adenosine receptor A2b-like [K04267]
  139476914: P2Y purinoceptor 4 [K04271]
  139478925: protein kinase A [K04345; EC 2.7.11.11]
  139470748: guanine nucleotide-binding protein G(I)/G(S)/G(T) subunit beta-1 [K04536]
  139471153: guanine nucleotide-binding protein subunit beta-5 [K04539]
  139474406: metabotropic glutamate receptor 1 [K04603]
  139445567: metabotropic glutamate receptor 3-like [K04606]
  139451625: metabotropic glutamate receptor 7 [K04609]
  139445137: metabotropic glutamate receptor 8 [K04610]
  139462469: gamma-aminobutyric acid type B receptor subunit 2-like [K04615]
  139474159: gamma-aminobutyric acid type B receptor subunit 1-like [K04615]
  139474310: gamma-aminobutyric acid type B receptor subunit 1-like [K04615]
  139475301: gamma-aminobutyric acid type B receptor subunit 1-like [K04615]
  139446718: guanine nucleotide-binding protein G(i) subunit alpha [K04630]
  139461143: guanine nucleotide-binding protein G(q) subunit alpha [K04634]
  139475954: neuronal acetylcholine receptor subunit alpha-3-like [K04805]
  139475957: neuronal acetylcholine receptor subunit alpha-3-like [K04805]
  139458739: acetylcholine receptor subunit beta-like 1 [K04808]
  139460488: neuronal acetylcholine receptor subunit alpha-3-like [K04808]
  139478099: acetylcholine receptor subunit alpha-type acr-16-like [K04808]
  139458652: 5-hydroxytryptamine receptor 3A-like [K04819]
  139451410: sodium-dependent noradrenaline transporter-like [K05035]
  139464350: sodium- and chloride-dependent glycine transporter 2-like [K05035]
  139448019: sodium-dependent noradrenaline transporter-like [K05036]
  139454466: sodium-dependent dopamine transporter-like [K05036]
  139461041: sodium-dependent proline transporter-like [K05036]
  139464349: sodium- and chloride-dependent glycine transporter 2-like [K05036]
  139465130: sodium-dependent dopamine transporter-like [K05036]
  139441848: sodium- and chloride-dependent glycine transporter 1-like [K05038]
  139444980: sodium- and chloride-dependent glycine transporter 1-like [K05038]
  139448965: sodium- and chloride-dependent glycine transporter 2-like [K05038]
  139448987: sodium- and chloride-dependent glycine transporter 2-like [K05038]
  139449337: sodium-dependent proline transporter-like [K05038]
  139449951: sodium- and chloride-dependent glycine transporter 1-like [K05038]
  139450565: sodium-dependent proline transporter-like [K05038]
  139450691: sodium- and chloride-dependent GABA transporter 1-like [K05038]
  139453711: sodium- and chloride-dependent betaine transporter-like [K05038]
  139453818: sodium- and chloride-dependent glycine transporter 1-like [K05038]
  139453846: sodium- and chloride-dependent glycine transporter 2-like [K05038]
  139454099: sodium- and chloride-dependent betaine transporter-like isoform X1 [K05038]
  139454409: sodium- and chloride-dependent glycine transporter 1-like [K05038]
  139454849: sodium-dependent proline transporter-like [K05038]
  139459102: sodium- and chloride-dependent GABA transporter 1-like [K05038]
  139462163: sodium- and chloride-dependent glycine transporter 1-like [K05038]
  139462206: sodium- and chloride-dependent glycine transporter 1-like isoform X1 [K05038]
  139470241: sodium-dependent proline transporter-like [K05038]
  139470271: sodium- and chloride-dependent glycine transporter 1-like [K05038]
  139477788: sodium- and chloride-dependent glycine transporter 1-like [K05038]
  139478101: sodium-dependent proline transporter-like [K05038]
  139470195: solute carrier family 6 (neurotransmitter transporter, GABA) member 11 [K05044]
  139449467: gamma-aminobutyric acid receptor subunit beta [K05181]
  139449597: glycine receptor alpha-1 [K05193]
  139449914: glycine receptor subunit alpha-2-like isoform X1 [K05195]
  139449470: glutamate receptor-like [K05199]
  139449664: glutamate receptor-like isoform X1 [K05199]
  139449878: glutamate receptor 2-like isoform X1 [K05199]
  139450787: glutamate receptor 2-like isoform X1 [K05199]
  139462537: glutamate receptor 4 [K05200]
  139449950: glutamate receptor, ionotropic kainate 1 [K05201]
  139449085: glutamate receptor, ionotropic kainate 2 [K05202]
  139449609: glutamate receptor, ionotropic kainate 3 [K05203]
  139473744: glutamate receptor ionotropic, NMDA 1 [K05208]
  139468014: glutamate receptor ionotropic, NMDA 2A-like [K05210]
  139479042: glutamate receptor ionotropic, NMDA 3A [K05213]
  139456549: P2X purinoceptor 4 [K05218]
  139457816: excitatory amino acid transporter 3-like [K05612]
  139472607: excitatory amino acid transporter 3-like [K05612]
  139476109: excitatory amino acid transporter 3-like [K05612]
  139475682: excitatory amino acid transporter 1-like [K05614]
  139444402: 1-phosphatidylinositol 4,5-bisphosphate phosphodiesterase beta-4-like isoform X1 [K05858; EC 3.1.4.11]
  139470370: adenylate cyclase 1 [K08041; EC 4.6.1.1]
  139446180: adenylate cyclase 2 [K08042; EC 4.6.1.1]
  139459687: adenylate cyclase 3 [K08043; EC 4.6.1.1]
  139470222: adenylate cyclase 5 [K08045; EC 4.6.1.1]
  139450227: adenylate cyclase 9 [K08049; EC 4.6.1.1]
  139469636: high-affinity choline transporter 1-like [K14387]
  139468114: MFS transporter, DHA1 family, solute carrier family 18 (vesicular acetylcholine transporter), member A3 [K14636]
  139466721: opioid growth factor receptor [K27951]
